Pathway: Biotin metabolism - Salvia hispanica (chia)
KEGG pathway shis00780
Organism: Salvia hispanica (chia) (Eukaryotes > Plants > Eudicots > Mint family)
Projected from a reference pathway through KEGG orthologs, so not all of it need apply to this organism.
Class: Metabolism > Metabolism of cofactors and vitamins

Biotin (vitamin H or vitamin B7) is the essential cofactor of biotin-dependent carboxylases, such as pyruvate carboxylase and acetyl-CoA carboxylase. Mammals cannot synthesize biotin, while in bacteria, fungi, and plants it is synthesized from pimelate thioester through different pathways. In E. coli and many organisms, pimelate thioester is derived from malonyl-ACP. The pathway starts with the methylation to malonyl-ACP methyl ester, followed by the fatty acid chain elongation cycle to form pimeloyl-ACP methyl ester, which is then demethylated to form pimeloyl-ACP. Pimeloyl-ACP is converted to biotin through the final four steps in the biotin bicyclic ring assembly, which are conserved among biotin-producing organisms. In B. subtilis, biotin is derived from pimeloyl-ACP formed by oxidative cleavage of long-chain acyl-ACPs. Some bacteria synthesize biotin from pimeloyl-CoA derived from pimelate. Biotin is covalently attached to biotin-dependent carboxylase by biotin protein ligase, also known as holocarboxylase synthase in mammals, to form an active holocarboxylase. After degradation of the biotinylated carboxylase into biocytin, it is further degraded by biotinidase to release free biotin, which is recycled in holocarboxylase synthesis. Biotin is catabolized by beta-oxidation of the valeric acid side chain or oxidation of sulfur in the heterocyclic ring.

## Biotin biosynthesis, pimeloyl-ACP/CoA => biotin (module M00123, complete in this genome)
1. Pimeloyl-[acyl-carrier protein] => 8-Amino-7-oxononanoate. Pimeloyl-[acyl-carrier protein] + L-Alanine <=> 8-Amino-7-oxononanoate + Acyl-carrier protein + CO2 (R10124, EC 2.3.1.47). Catalysed by 8-amino-7-oxononanoate synthase: BIOF (125187263).
2. New starting compound: Pimeloyl-CoA => 8-Amino-7-oxononanoate. Pimeloyl-CoA + L-Alanine <=> 8-Amino-7-oxononanoate + CoA + CO2 (R03210, EC 2.3.1.47). Catalysed by 8-amino-7-oxononanoate synthase: BIOF.
3. 8-Amino-7-oxononanoate => 7,8-Diaminononanoate. S-Adenosyl-L-methionine + 8-Amino-7-oxononanoate <=> S-Adenosyl-4-methylthio-2-oxobutanoate + 7,8-Diaminononanoate (R03231, EC 2.6.1.62). Catalysed by bifunctional dethiobiotin synthetase / spermidine---8-amino-7-oxononanoate transaminase: BIO1 (125216411).
4. 7,8-Diaminononanoate => Dethiobiotin. ATP + 7,8-Diaminononanoate + CO2 <=> ADP + Orthophosphate + Dethiobiotin (R03182, EC 6.3.3.3). Catalysed by bifunctional dethiobiotin synthetase / spermidine---8-amino-7-oxononanoate transaminase: BIO1.
5. Dethiobiotin => Biotin. Dethiobiotin + Sulfur donor + 2 S-Adenosyl-L-methionine + 2 e- + 2 H+ <=> Biotin + 2 L-Methionine + 2 5'-Deoxyadenosine (R01078, EC 2.8.1.6). Catalysed by biotin synthase: 125218582, 125222647.

## Pimeloyl-ACP biosynthesis, BioC-BioH pathway, malonyl-ACP => pimeloyl-ACP (module M00572, partly present)
1. Malonyl-[acyl-carrier protein] => Malonyl-[acp] methyl ester. Reaction R09543. No gene is listed for this step.
2. Malonyl-[acp] methyl ester => 3-Ketoglutaryl-[acp] methyl ester. Malonyl-[acp] methyl ester + Malonyl-[acyl-carrier protein] <=> 3-Ketoglutaryl-[acp] methyl ester + CO2 + Acyl-carrier protein (R10115, EC 2.3.1.179). Catalysed by 3-oxoacyl-[acyl-carrier-protein] synthase II: 125188702, 125186211, 125215739, 125215740, 125216292, 125191917, 125191920, 125216751, 125206998, 125196886, 125210404, 125212185, 125212354, 125215511, 125215559, 125215612.
3. 3-Ketoglutaryl-[acp] methyl ester => 3-Hydroxyglutaryl-[acp] methyl ester. 3-Ketoglutaryl-[acp] methyl ester + NADPH + H+ <=> 3-Hydroxyglutaryl-[acp] methyl ester + NADP+ (R10116, EC 1.1.1.100). Catalysed by 3-oxoacyl-[acyl-carrier protein] reductase: 125205611, 125205729, 125208874, 125210766, 125211896, 125204184.
4. 3-Hydroxyglutaryl-[acp] methyl ester => Enoylglutaryl-[acp] methyl ester. 3-Hydroxyglutaryl-[acp] methyl ester <=> Enoylglutaryl-[acp] methyl ester + H2O (R10117, EC 4.2.1.59). Catalysed by 3-hydroxyacyl-[acyl-carrier-protein] dehydratase: 125219044, 125211668, 125222702.
5. Enoylglutaryl-[acp] methyl ester => Glutaryl-[acp] methyl ester. Enoylglutaryl-[acp] methyl ester + NADPH + H+ <=> Glutaryl-[acp] methyl ester + NADP+ (R10118, EC 1.3.1.10). Catalysed by enoyl-[acyl-carrier protein] reductase I: 125187061, 125210931, 125220956.
6. Glutaryl-[acp] methyl ester => 3-Ketopimeloyl-[acp] methyl ester. Glutaryl-[acp] methyl ester + Malonyl-[acyl-carrier protein] <=> 3-Ketopimeloyl-[acp] methyl ester + CO2 + Acyl-carrier protein (R10119, EC 2.3.1.179). Catalysed by 3-oxoacyl-[acyl-carrier-protein] synthase II: 125188702, 125186211, 125215739, 125215740, 125216292, 125191917, 125191920, 125216751, 125206998, 125196886, 125210404, 125212185, 125212354, 125215511, 125215559, 125215612.
7. 3-Ketopimeloyl-[acp] methyl ester => 3-Hydroxypimeloyl-[acp] methyl ester. 3-Ketopimeloyl-[acp] methyl ester + NADPH + H+ <=> 3-Hydroxypimeloyl-[acp] methyl ester + NADP+ (R10120, EC 1.1.1.100). Catalysed by 3-oxoacyl-[acyl-carrier protein] reductase: 125205611, 125205729, 125208874, 125210766, 125211896, 125204184.
8. 3-Hydroxypimeloyl-[acp] methyl ester => Enoylpimeloyl-[acp] methyl ester. 3-Hydroxypimeloyl-[acp] methyl ester <=> Enoylpimeloyl-[acp] methyl ester + H2O (R10121, EC 4.2.1.59). Catalysed by 3-hydroxyacyl-[acyl-carrier-protein] dehydratase: 125219044, 125211668, 125222702.
9. Enoylpimeloyl-[acp] methyl ester => Pimeloyl-[acyl-carrier protein] methyl ester. Enoylpimeloyl-[acp] methyl ester + NADPH + H+ <=> Pimeloyl-[acyl-carrier protein] methyl ester + NADP+ (R10122, EC 1.3.1.10). Catalysed by enoyl-[acyl-carrier protein] reductase I: 125187061, 125210931, 125220956.
10. Pimeloyl-[acyl-carrier protein] methyl ester => Pimeloyl-[acyl-carrier protein]. Reaction R09725. No gene is listed for this step.

## Further reactions
- 8-Amino-7-(carboxyamino)nonanoate => Dethiobiotin. 8-Amino-7-(carboxyamino)nonanoate + ATP <=> Dethiobiotin + ADP + Orthophosphate (R12934, EC 6.3.3.3). Catalysed by bifunctional dethiobiotin synthetase / spermidine---8-amino-7-oxononanoate transaminase: BIO1.
- 8-Amino-7-oxononanoate => 7,8-Diaminononanoate. Spermidine + 8-Amino-7-oxononanoate <=> N-(3-Aminopropyl)-4-aminobutanal + 7,8-Diaminononanoate (R13517, EC 2.6.1.127). Catalysed by bifunctional dethiobiotin synthetase / spermidine---8-amino-7-oxononanoate transaminase: BIO1.
- Biotin => Biotinyl-5'-AMP. ATP + Biotin <=> Diphosphate + Biotinyl-5'-AMP (R01074, EC 6.3.4.10, 6.3.4.11, 6.3.4.15, 6.3.4.9). Catalysed by biotin---protein ligase: 125197468, 125221333.
- Biotinyl-5'-AMP => Holo-[carboxylase]. Biotinyl-5'-AMP + Apo-[carboxylase] <=> AMP + Holo-[carboxylase] (R05145, EC 6.3.4.10, 6.3.4.11, 6.3.4.15, 6.3.4.9). Catalysed by biotin---protein ligase: 125197468, 125221333.

## Modules complete in this genome
- Biotin biosynthesis, pimeloyl-ACP/CoA => biotin (M00123)
